Organism: Tarenaya hassleriana
Source: MapMan bin assignment (PLAZA 5.0)

Genes assigned to this bin (4):
THA.LOC104820969, THA.LOC104809348, THA.LOC104827148, THA.LOC104817722

MapMan bin: Carbohydrate metabolism > oxidative pentose phosphate pathway > oxidative phase > 6-phosphogluconate dehydrogenase
Identifier: 3.9.1.3
Parent bin: Carbohydrate metabolism > oxidative pentose phosphate pathway > oxidative phase
